Galactose metabolism in Drosophila virilis

Class: Carbohydrate metabolism. Proteins placed by automatic annotation (unreviewed entries).

Member: aldose 1-epimerase (EC 5.1.3.3). Genes: Dvir\GJ11234 (Dvir_GJ11129, B4LD96), Dvir\GJ11231 (Dvir_GJ11231, B4LD99), Dvir\GJ12686 (Dvir_GJ12686, B4LHE1), Dvir\GJ18510 (Dvir_GJ18510, B4MG87)
  alpha-D-glucose = beta-D-glucose [RHEA:10264]
  alpha-D-galactose = beta-D-galactose [RHEA:28675]
Member: UDP-glucose--hexose-1-phosphate uridylyltransferase (EC 2.7.7.12). Genes: Dvir\GJ21423 (Dvir_GJ21423, B4LRF7)
  alpha-D-galactose 1-phosphate + UDP-alpha-D-glucose = alpha-D-glucose 1-phosphate + UDP-alpha-D-galactose [RHEA:13989]
Member: UDP-glucose 4-epimerase (EC 5.1.3.2); UDP-N-acetylglucosamine 4-epimerase (EC 5.1.3.7). Genes: Dvir\GJ12110 (Dvir_GJ12110, B4LGL1)
  UDP-alpha-D-glucose = UDP-alpha-D-galactose [RHEA:22168]
  UDP-N-acetyl-alpha-D-glucosamine = UDP-N-acetyl-alpha-D-galactosamine [RHEA:20517]
Member: aldose 1-epimerase (EC 5.1.3.3). Genes: Dvir\GJ18093 (Dvir_GJ18093, B4M8K3)
  alpha-D-galactose = beta-D-galactose [RHEA:28675]
